Organism: Cladophialophora yegresii CBS 114405. Proteins placed by automatic annotation (unreviewed entries).

Sub-pathway: GMP from XMP (L-Gln route)
Step 1 of 1: GMP synthase (glutamine-hydrolyzing) (EC 6.3.5.2). Genes: A1O7_08146 (W9VQC0)
  XMP + L-glutamine + ATP + H2O = GMP + L-glutamate + AMP + diphosphate + 2 H(+) [RHEA:11680]

Pathway: GMP biosynthesis (purine metabolism) in Cladophialophora yegresii CBS 114405.
